Pathway: Phenylalanine metabolism - Marinobacterium sediminicola
KEGG pathway msec00360
Organism: Marinobacterium sediminicola (Prokaryotes > Bacteria > other Gammaproteobacteria > Marinobacterium)
The steps and any description are KEGG's general ones. This genome's genes are matched to them by orthology.
Class: Metabolism > Amino acid metabolism

Phenylacetate degradation, phenylaxetate => acetyl-CoA/succinyl-CoA (module M00878, partly present):
(1) Phenylacetic acid => Phenylacetyl-CoA. ATP + Phenylacetic acid + CoA <=> AMP + Diphosphate + Phenylacetyl-CoA (R02539, EC 6.2.1.30). Catalysed by phenylacetate-CoA ligase: paaF (LN244_08310).
(2) Phenylacetyl-CoA => 2-(1,2-Epoxy-1,2-dihydrophenyl)acetyl-CoA. Phenylacetyl-CoA + Oxygen + NADPH + H+ <=> 2-(1,2-Epoxy-1,2-dihydrophenyl)acetyl-CoA + H2O + NADP+ (R09838, EC 1.14.13.149). Catalysed by ring-1,2-phenylacetyl-CoA epoxidase subunit PaaA: paaA (LN244_06740); ring-1,2-phenylacetyl-CoA epoxidase subunit PaaB: paaB (LN244_06745); ring-1,2-phenylacetyl-CoA epoxidase subunit PaaC: paaC (LN244_06750); ring-1,2-phenylacetyl-CoA epoxidase subunit PaaD: paaJ (LN244_06755); ring-1,2-phenylacetyl-CoA epoxidase subunit PaaE: paaK (LN244_06760).
(3) 2-(1,2-Epoxy-1,2-dihydrophenyl)acetyl-CoA <=> 2-Oxepin-2(3H)-ylideneacetyl-CoA (R09837, EC 5.3.3.18). Catalysed by 2-(1,2-epoxy-1,2-dihydrophenyl)acetyl-CoA isomerase: paaG (LN244_08290).
(4) 2-Oxepin-2(3H)-ylideneacetyl-CoA => 3-Oxo-5,6-dehydrosuberyl-CoA semialdehyde. Reaction R09836. No gene is listed for this step.
(5) 3-Oxo-5,6-dehydrosuberyl-CoA semialdehyde => 3-Oxo-5,6-dehydrosuberyl-CoA. Reaction R09820. No gene is listed for this step.
(6) 3-Oxo-5,6-dehydrosuberyl-CoA => 5-Carboxy-2-pentenoyl-CoA. 3-Oxo-5,6-dehydrosuberyl-CoA + CoA <=> 5-Carboxy-2-pentenoyl-CoA + Acetyl-CoA (R09839, EC 2.3.1.223). Catalysed by 2-(1,2-epoxy-1,2-dihydrophenyl)acetyl-CoA isomerase: paaG.
(7) 5-Carboxy-2-pentenoyl-CoA => (3S)-3-Hydroxyadipyl-CoA. 5-Carboxy-2-pentenoyl-CoA + H2O <=> (3S)-3-Hydroxyadipyl-CoA (R06942, EC 4.2.1.17). Catalysed by enoyl-CoA hydratase: LN244_05000, LN244_08285.
(8) (3S)-3-Hydroxyadipyl-CoA => 3-Oxoadipyl-CoA. (3S)-3-Hydroxyadipyl-CoA + NAD+ <=> 3-Oxoadipyl-CoA + NADH + H+ (R06941, EC 1.1.1.157). Catalysed by 3-hydroxybutyryl-CoA dehydrogenase: paaC (LN244_08295).
(9) 3-Oxoadipyl-CoA => Succinyl-CoA. Reaction R00829. No gene is listed for this step.

Trans-cinnamate degradation, trans-cinnamate => acetyl-CoA (module M00545, partly present):
(1) trans-Cinnamate => cis-3-(3-Carboxyethenyl)-3,5-cyclohexadiene-1,2-diol. Reaction R06783. No gene is listed for this step.
(2) cis-3-(3-Carboxyethenyl)-3,5-cyclohexadiene-1,2-diol => trans-2,3-Dihydroxycinnamate. Reaction R06785. No gene is listed for this step.
(3) From the substrate of step 1: trans-Cinnamate => trans-3-Hydroxycinnamate. Reaction R06781. No gene is listed for this step.
(4) trans-3-Hydroxycinnamate => trans-2,3-Dihydroxycinnamate. Reaction R06787. No gene is listed for this step.
(5) trans-2,3-Dihydroxycinnamate => 2-Hydroxy-6-ketononatrienedioate. trans-2,3-Dihydroxycinnamate + Oxygen <=> 2-Hydroxy-6-ketononatrienedioate (R06788, EC 1.13.11.16). Catalysed by 2,3-dihydroxyphenylpropionate 1,2-dioxygenase: LN244_12125.
(6) 2-Hydroxy-6-ketononatrienedioate => 2-Hydroxy-2,4-pentadienoate. 2-Hydroxy-6-ketononatrienedioate + H2O <=> 2-Hydroxy-2,4-pentadienoate + Fumarate (R06789, EC 3.7.1.14). Catalysed by 2-hydroxy-6-oxonona-2,4-dienedioate hydrolase: LN244_12140.
(7) 2-Hydroxy-2,4-pentadienoate => 4-Hydroxy-2-oxopentanoate. 2-Hydroxy-2,4-pentadienoate + H2O <=> 4-Hydroxy-2-oxopentanoate (R02601, EC 4.2.1.80). Catalysed by 2-keto-4-pentenoate hydratase: mhpD (LN244_12115).
(8) 4-Hydroxy-2-oxopentanoate => Acetaldehyde. Acetaldehyde + Pyruvate <=> 4-Hydroxy-2-oxopentanoate (R00750, EC 4.1.3.39). Catalysed by 4-hydroxy 2-oxovalerate aldolase: dmpG (LN244_12105).
(9) Acetaldehyde <=> Acetyl-CoA. Acetaldehyde + CoA + NAD+ <=> Acetyl-CoA + NADH + H+ (R00228, EC 1.2.1.10). Catalysed by acetaldehyde dehydrogenase: LN244_12110.

Further reactions:
* 3-(2,3-Dihydroxyphenyl)propanoate => 2-Hydroxy-6-oxonona-2,4-diene-1,9-dioate. 3-(2,3-Dihydroxyphenyl)propanoate + Oxygen <=> 2-Hydroxy-6-oxonona-2,4-diene-1,9-dioate (R04376, EC 1.13.11.16). Catalysed by 2,3-dihydroxyphenylpropionate 1,2-dioxygenase: LN244_12125.
* 2-Hydroxy-6-oxonona-2,4-diene-1,9-dioate => Succinate + 2-Hydroxy-2,4-pentadienoate. 2-Hydroxy-2,4-pentadienoate + Succinate <=> 2-Hydroxy-6-oxonona-2,4-diene-1,9-dioate + H2O (R02603, EC 3.7.1.14). Catalysed by 2-hydroxy-6-oxonona-2,4-dienedioate hydrolase: LN244_12140.
* Phenylacetyl-CoA => Phenylacetic acid. Phenylacetyl-CoA + H2O <=> Phenylacetic acid + CoA (R09840, EC 3.1.2.-). Catalysed by acyl-CoA thioesterase: paaI (LN244_08300).
* Phenylpyruvate <=> L-Phenylalanine. L-Phenylalanine + 2-Oxoglutarate <=> Phenylpyruvate + L-Glutamate (R00694, EC 2.6.1.1, 2.6.1.9). Catalysed by aspartate aminotransferase: LN244_02900, LN244_06840; aspartate aminotransferase: LN244_09895; histidinol-phosphate aminotransferase: hisC (LN244_04255), hisC (LN244_07005).
* D-Phenylalanine => Phenylpyruvate. D-Phenylalanine + H2O + Quinone <=> Phenylpyruvate + Ammonia + Hydroquinone (R01374, EC 1.4.5.1). Catalysed by D-amino-acid dehydrogenase: LN244_10745.
* Phenylacetaldehyde <=> Phenylacetic acid. Phenylacetaldehyde + NAD+ + H2O <=> Phenylacetic acid + NADH + H+ (R02536, EC 1.2.1.39). Catalysed by phenylacetaldehyde dehydrogenase: LN244_10010.
* D-Phenylalanine <=> Phenylpyruvate. D-Phenylalanine + 2-Oxoglutarate <=> Phenylpyruvate + D-Glutamate (R01582, EC 2.6.1.21). Catalysed by D-alanine transaminase: LN244_02090.
* L-Phenylalanine => 2-Phenylacetamide. L-Phenylalanine + Oxygen <=> 2-Phenylacetamide + CO2 (R00698, EC 1.11.1.21). Catalysed by catalase-peroxidase: katG (LN244_08635).
